Organism: Sphingobacterium gobiense. Proteins placed by automatic annotation (unreviewed entries).

Member: tRNA-guanosine(34) preQ1 transglycosylase (EC 2.4.2.29). Genes: tgt (C5749_15320, A0A2S9JI79)
  7-aminomethyl-7-carbaguanine + guanosine(34) in tRNA = 7-aminomethyl-7-carbaguanosine(34) in tRNA + guanine [RHEA:24104]
Member: S-adenosylmethionine:tRNA ribosyltransferase-isomerase (EC 2.4.99.17). Genes: queA (C5749_00445, A0A2S9JRD6)
  7-aminomethyl-7-carbaguanosine(34) in tRNA + S-adenosyl-L-methionine = epoxyqueuosine(34) in tRNA + adenine + L-methionine + 2 H(+) [RHEA:32155]
Member: epoxyqueuosine reductase (EC 1.17.99.6). Genes: queH (C5749_15870, A0A2S9JI94)
  epoxyqueuosine(34) in tRNA + AH2 = queuosine(34) in tRNA + A + H2O [RHEA:32159]

Pathway: tRNA-queuosine biosynthesis (trna modification) in Sphingobacterium gobiense.
